Molybdopterin biosynthesis in Cyprinus carpio

Class: Cofactor biosynthesis. Proteins placed by automatic annotation (unreviewed entries).

Member: molybdopterin synthase (EC 2.8.1.12). Genes: LOC109075899 (A0A8C1INX8)
  2 [molybdopterin-synthase sulfur-carrier protein]-C-terminal-Gly-aminoethanethioate + cyclic pyranopterin phosphate + H2O = molybdopterin + 2 [molybdopterin-synthase sulfur-carrier protein]-C-terminal Gly-Gly + 2 H(+) [RHEA:26333]
Member: molybdopterin molybdotransferase (EC 2.10.1.1); molybdopterin adenylyltransferase (EC 2.7.7.75). Genes: LOC109048357 (A0A8C1GUJ3), ENSCCRG00010009192.1 (A0A8C1IU90), ENSCCRG00010017488.1 (A0A8C1K513)
  adenylyl-molybdopterin + molybdate = Mo-molybdopterin + AMP + H(+) [RHEA:35047]
  molybdopterin + ATP + H(+) = adenylyl-molybdopterin + diphosphate [RHEA:31331]
Member: molybdopterin-synthase adenylyltransferase (EC 2.7.7.80); molybdopterin synthase sulfurtransferase (EC 2.8.1.11). Genes: MOCS3 (A0A8C1L7J1)
  [molybdopterin-synthase sulfur-carrier protein]-C-terminal Gly-Gly + ATP + H(+) = [molybdopterin-synthase sulfur-carrier protein]-C-terminal Gly-Gly-AMP + diphosphate [RHEA:43616]
  [molybdopterin-synthase sulfur-carrier protein]-C-terminal Gly-Gly-AMP + S-sulfanyl-L-cysteinyl-[cysteine desulfurase] + AH2 = [molybdopterin-synthase sulfur-carrier protein]-C-terminal-Gly-aminoethanethioate + L-cysteinyl-[cysteine desulfurase] + A + AMP + 2 H(+) [RHEA:48612]
Member: cyclic pyranopterin monophosphate synthase (EC 4.6.1.17). Genes: ENSCCRG00010020710.1 (A0A8C1KLD3)
  (8S)-3',8-cyclo-7,8-dihydroguanosine 5'-triphosphate = cyclic pyranopterin phosphate + diphosphate [RHEA:49580]
Member: cyclic pyranopterin monophosphate synthase (EC 4.6.1.17); GTP 3',8-cyclase (EC 4.1.99.22). Genes: ENSCCRG00010020710.1 (A0A8C1KLI0), ENSCCRG00010035994.1 (A0A8C1S5J0)
  (8S)-3',8-cyclo-7,8-dihydroguanosine 5'-triphosphate = cyclic pyranopterin phosphate + diphosphate [RHEA:49580]
  GTP + AH2 + S-adenosyl-L-methionine = (8S)-3',8-cyclo-7,8-dihydroguanosine 5'-triphosphate + 5'-deoxyadenosine + L-methionine + A + H(+) [RHEA:49576]
Other members. Genes: MOCS2 (A0A8C1LQS1), mocs2 (A0A8C1WLY0)
